Organism: Eragrostis curvula
Source: MapMan bin assignment (PLAZA 5.0)

Phytosiderophore biosynthesis (11):
EJB05_01354, EJB05_07410, EJB05_10428, EJB05_10429, EJB05_15091, EJB05_21270, EJB05_44691, EJB05_44699, EJB05_44701, EJB05_44705, EJB05_44708

Ferric cation-chelator transporter (31):
EJB05_00015, EJB05_06411, EJB05_18643, EJB05_20550, EJB05_20551, EJB05_20553, EJB05_20653, EJB05_20678, EJB05_25484, EJB05_32804, EJB05_34660, EJB05_34661, EJB05_37497, EJB05_37508, EJB05_37526, EJB05_37528, EJB05_37544, EJB05_38527, EJB05_38528, EJB05_38529, EJB05_38639, EJB05_38646, EJB05_38648, EJB05_39201, EJB05_39220,
EJB05_40128, EJB05_52146, EJB05_52722, EJB05_53488, EJB05_53489, EJB05_54756

MapMan bin: Nutrient uptake > metal homeostasis > iron > chelation-based strategy uptake
Identifier: 25.4.2.2
Parent bin: Nutrient uptake > metal homeostasis > iron
Child terms with annotated genes: Nutrient uptake > metal homeostasis > iron > chelation-based strategy uptake > phytosiderophore biosynthesis (11); Nutrient uptake > metal homeostasis > iron > chelation-based strategy uptake > ferric cation-chelator transporter (YSL) (31)
